# Glycerolipid metabolism - Novosphingobium ginsenosidimutans
KEGG pathway ngf00561
Organism: Novosphingobium ginsenosidimutans (Prokaryotes > Bacteria > Alphaproteobacteria > Novosphingobium)
Projected from a reference pathway through KEGG orthologs, so not all of it need apply to this organism.
Class: Metabolism > Lipid metabolism

## Reactions
- sn-Glycerol 3-phosphate => 1-Acyl-sn-glycerol 3-phosphate. sn-Glycerol 3-phosphate + Acyl-CoA <=> 1-Acyl-sn-glycerol 3-phosphate + CoA (R00851, EC 2.3.1.15). Catalysed by glycerol-3-phosphate O-acyltransferase: FRF71_12590.
- 1-Acyl-sn-glycerol 3-phosphate => Phosphatidate. Phosphatidate + CoA <=> 1-Acyl-sn-glycerol 3-phosphate + Acyl-CoA (R02241, EC 2.3.1.51). Catalysed by 1-acyl-sn-glycerol-3-phosphate acyltransferase: FRF71_01875.
- 1,2-Diacyl-sn-glycerol => Triacylglycerol. Triacylglycerol + CoA <=> 1,2-Diacyl-sn-glycerol + Acyl-CoA (R02251, EC 2.3.1.20). Catalysed by wax synthase / diacylglycerol O-acyltransferase: FRF71_15060.
- 1-Acylglycerol => Glycerol. 1-Acylglycerol + H2O <=> Glycerol + Fatty acid (R01351, EC 3.1.1.23). Catalysed by acylglycerol lipase: FRF71_12585.
- Glycerol => sn-Glycerol 3-phosphate. ATP + Glycerol <=> ADP + sn-Glycerol 3-phosphate (R00847, EC 2.7.1.30). Catalysed by glycerol kinase: glpK (FRF71_04020).
- Acyl phosphate + sn-Glycerol 3-phosphate => 1-Acyl-sn-glycerol 3-phosphate. Acyl phosphate + sn-Glycerol 3-phosphate <=> 1-Acyl-sn-glycerol 3-phosphate + Orthophosphate (R12241, EC 2.3.1.275). Catalysed by acyl phosphate:glycerol-3-phosphate acyltransferase: plsY (FRF71_11320).
- Digalactosyl-diacylglycerol => 1,2-Diacyl-3-beta-D-galactosyl-sn-glycerol. Digalactosyl-diacylglycerol + H2O <=> 1,2-Diacyl-3-beta-D-galactosyl-sn-glycerol + D-Galactose (R04470, EC 3.2.1.22). Catalysed by alpha-galactosidase: FRF71_03525.
- 1,2-Diacyl-sn-glycerol => 1,2-Diacyl-3-alpha-D-glucosyl-sn-glycerol. UDP-glucose + 1,2-Diacyl-sn-glycerol <=> UDP + 1,2-Diacyl-3-alpha-D-glucosyl-sn-glycerol (R10850, EC 2.4.1.337). Catalysed by 1,2-diacylglycerol 3-alpha-glucosyltransferase/glucuronosyltransferase: FRF71_03035.
- D-Glyceraldehyde <=> D-Glycerate. D-Glyceraldehyde + NAD+ + H2O <=> D-Glycerate + NADH + H+ (R01752, EC 1.2.1.3). Catalysed by aldehyde dehydrogenase (NAD+): FRF71_01515.
- D-Glycerate => 2-Phospho-D-glycerate. D-Glycerate + ATP <=> 2-Phospho-D-glycerate + ADP (R08572, EC 2.7.1.165). Catalysed by glycerate 2-kinase: FRF71_10135.
- Glycerol <=> D-Glyceraldehyde. Glycerol + NADP+ <=> D-Glyceraldehyde + NADPH + H+ (R01041, EC 1.1.1.2). Catalysed by alcohol dehydrogenase (NADP+): FRF71_03975.
- Acyl-[acyl-carrier protein] => Acyl phosphate. Acyl-[acyl-carrier protein] + Orthophosphate <=> Acyl phosphate + Acyl-carrier protein (R12240, EC 2.3.1.274). Catalysed by phosphate acyltransferase: plsX (FRF71_14445).
